Organism: Eragrostis curvula
Source: MapMan bin assignment (PLAZA 5.0)

Subgroup 1 (6):
EJB05_54345, EJB05_45195, EJB05_45225, EJB05_45203, EJB05_45069, EJB05_54346

MapMan bin: Protein modification > glycosylation > C-linked glycosylation
Identifier: 18.1.3
Parent bin: Protein modification > glycosylation
Child terms with annotated genes: Protein modification > glycosylation > C-linked glycosylation > C-glucosyltransferase (CGT) (6)
